Pathway: Tryptophan metabolism - Nostoc sp. CENA543
KEGG pathway noe00380
Organism: Nostoc sp. CENA543 (Prokaryotes > Bacteria > Cyanobacteriota > Nostoc)
The steps and any description are KEGG's general ones. This genome's genes are matched to them by orthology.
Class: Metabolism > Amino acid metabolism

Reactions
Indole-3-acetaldehyde => Indole-3-acetate. Indole-3-acetaldehyde + NAD+ + H2O <=> Indole-3-acetate + NADH + H+ (R02678, EC 1.2.1.3). Catalysed by aldehyde dehydrogenase (NAD+): CLI64_13470, CLI64_27670.
(Indol-3-yl)acetamide => Indole-3-acetate. (Indol-3-yl)acetamide + H2O <=> Indole-3-acetate + Ammonia (R03096, EC 3.5.1.4). Catalysed by amidase: CLI64_12680.
2-Oxoadipate => Glutaryl-CoA. 2-Oxoadipate + CoA + NAD+ <=> Glutaryl-CoA + CO2 + NADH + H+ (R01933, EC 1.2.1.-). Catalysed by dihydrolipoyl dehydrogenase: lpdA (CLI64_27970).
5-Hydroxyindoleacetaldehyde => 5-Hydroxyindoleacetate. 5-Hydroxyindoleacetaldehyde + NAD+ + H2O <=> 5-Hydroxyindoleacetate + H+ + NADH (R04903, EC 1.2.1.3). Catalysed by aldehyde dehydrogenase (NAD+): CLI64_13470, CLI64_27670.

Compounds on the reference map, across all species
Acetyl-CoA; L-Tryptophan; Anthranilate; 2-Oxoadipate; L-Kynurenine; Indolepyruvate; Acetoacetyl-CoA; Tryptamine; Indole; Glutaryl-CoA; 3-Hydroxyanthranilate; Indole-3-acetaldehyde; 5-Hydroxy-L-tryptophan; Serotonin; Crotonoyl-CoA; Indole-3-acetate; Indole-3-ethanol; N-Acetylserotonin; 7,8-Dihydroxykynurenate; (S)-3-Hydroxybutanoyl-CoA; 7,8-Dihydro-7,8-dihydroxykynurenate; 4-(2-Aminophenyl)-2,4-dioxobutanoate; Melatonin; 4-Hydroxy-2-quinolinecarboxylic acid; 2-Aminophenol; 2-Aminophenoxazin-3-one; N-Acetylisatin; 2-Aminomuconate; N-Acetylindoxyl; Xanthurenic acid; (Indol-3-yl)acetamide; L-Formylkynurenine; 2,3-Dihydroxyindole; Indole-3-acetaldehyde oxime; 3-Indoleacetonitrile; 3-Hydroxy-L-kynurenine; (Indol-3-yl)glycolaldehyde; gamma-Oxalocrotonate; 2-Formylaminobenzaldehyde; Quinolinate; 2-Aminomuconate semialdehyde; 2-Amino-3-carboxymuconate semialdehyde; 5-Hydroxyindoleacetaldehyde; 5-Hydroxyindoleacetate; 3-Hydroxykynurenamine; 4,8-Dihydroxyquinoline; 5-Hydroxykynurenamine; 4,6-Dihydroxyquinoline; Cinnavalininate; 5-(3'-Carboxy-3'-oxopropenyl)-4,6-dihydroxypicolinate; Formyl-N-acetyl-5-methoxykynurenamine; 6-Hydroxymelatonin; 3-Methylindolepyruvate; 4-(2-Amino-3-hydroxyphenyl)-2,4-dioxobutanoate; 5-Hydroxyindolepyruvate; Formyl-5-hydroxykynurenamine; 5-Hydroxy-N-formylkynurenine; 5-Hydroxykynurenine; 4-(2-Amino-5-hydroxyphenyl)-2,4-dioxobutanoate; Formylanthranilate; 5-(2'-Formylethyl)-4,6-dihydroxypicolinate; 5-(2'-Carboxyethyl)-4,6-dihydroxypicolinate; 5-(3'-Carboxy-3'-oxopropyl)-4,6-dihydroxypicolinate; Indoxyl; 5-Methoxytryptamine; 5-Methoxyindoleacetate; 6-Hydroxykynurenate; 8-Methoxykynurenate; 3-Methoxyanthranilate; 5-Hydroxyindoleacetylglycine; 3-Methyldioxyindole; 2-Formaminobenzoylacetate; Glucobrassicin; N-Methylserotonin; N-Methyltryptamine; Skatole; Picolinic acid; Indolylmethylthiohydroximate; Indolylmethyl-desulfoglucosinolate; S-(Indolylmethylthiohydroximoyl)-L-cysteine; N-Hydroxyl-tryptamine; (R)-(Indol-3-yl)lactate; 2-Oxoindole-3-acetate; Didemethylasterriquinone D

Related pathways
Glycolysis / Gluconeogenesis; Phenylalanine, tyrosine and tryptophan biosynthesis; Aminobenzoate degradation; Nicotinate and nicotinamide metabolism
